Organism: Rahnella aquatilis CIP 78.65 = ATCC 33071. Proteins placed by automatic annotation (unreviewed entries).

Sub-pathway: acetyl-CoA from acetate
Step 1 of 2: acetate kinase (EC 2.7.2.1). Genes: ackA (Rahaq2_1326, H2IP27)
  acetate + ATP = acetyl phosphate + ADP [RHEA:11352]
Step 2 of 2: phosphate acetyltransferase (EC 2.3.1.8). Genes: Rahaq2_1325 (H2IP26)
  acetyl-CoA + phosphate = acetyl phosphate + CoA [RHEA:19521]

Pathway: acetyl-CoA biosynthesis (metabolic intermediate biosynthesis) in Rahnella aquatilis CIP 78.65 = ATCC 33071.
